Postsynaptic nicotinic acetylcholine receptors

Organism: Xenopus tropicalis
Source: Reactome R-XTR-622327; GO: chemical synaptic transmission (GO:0007268)

Inferred computationally, by protein orthology, from the curated human pathway; names of forms and residue numbers follow that pathway's proteins.

Parent pathway: Acetylcholine binding and downstream events
Sub-pathways:
- Highly calcium permeable postsynaptic nicotinic acetylcholine receptors
- Highly sodium permeable postsynaptic acetylcholine nicotinic receptors

References, PMID: 17689497, 17009926, 12036180

Participating genes (sub-pathways included) (12): A0A6I8PUN8, chrna1, chrna4, chrna5, chrna6, chrna7, chrna9, chrnb2, chrnb3, chrnb4, chrnd, chrng